Clusters of the STRING functional association network
Organism: Gossypium raimondii
Each line gives the genes, then the name.

A0A0D2PTY6, A0A0D2PVG2, A0A0D2SFT8, A0A0D2TAW8, A0A0D2UHS9 -> Mixed, incl. IRK-interacting protein-like, and Transcription factor AIB/MYC-like
A0A0D2QIZ7, A0A0D2QMN0, A0A0D2QRH0, A0A0D2R1K0, A0A0D2TUD2, A0A0D2VXW0 -> Mixed, incl. Nuclear migration along microfilament, and IRK-interacting protein-like
A0A0D2LZB7, A0A0D2MB90, A0A0D2NEQ9, A0A0D2NHU1, A0A0D2P0U5, A0A0D2PHI2, Rpl16-2, A0A0D2Q067, A0A0D2Q258, A0A0D2QGD8, A0A0D2QRC0, A0A0D2QSC3, A0A0D2QSZ8, A0A0D2RBZ1, A0A0D2RE68, A0A0D2S1Q2, A0A0D2S527, A0A0D2SZ05, A0A0D2T3P6, A0A0D2TIB3, A0A0D2TPP0, A0A0D2TUB8, A0A0D2U1K6, A0A0D2VIF1, A0A0D2W7U5 -> Mixed, incl. Ribosomal protein L24, and Mitochondrial ribosome
A0A0D2MK02, A0A0D2PFS5, A0A0D2ST55, A0A0D2UFL9, A0A0D2UXP8, B456_N025800 -> Mixed, incl. Protein BREVIS RADIX-like, and BKI1/Probable membrane-associated kinase regulator 1/3/4
A0A0D2LZB7, A0A0D2NEQ9, A0A0D2PHI2, Rpl16-2, A0A0D2Q067, A0A0D2Q258, A0A0D2QGD8, A0A0D2QRC0, A0A0D2QSZ8, A0A0D2RBZ1, A0A0D2RE68, A0A0D2S1Q2, A0A0D2S527, A0A0D2SZ05, A0A0D2T3P6, A0A0D2TIB3, A0A0D2TPP0, A0A0D2U1K6, A0A0D2VIF1, A0A0D2W7U5 -> Mixed, incl. Mitochondrial small ribosomal subunit, and Ribosomal protein L35
A0A0D2PJL0, A0A0D2U297, A0A0D2V215, A0A0D2V570, A0A0D2V864, A0A0D2W202 -> Mixed, incl. Plant calmodulin-binding domain, and Transcription factor SAC51-like
A0A0D2LZB7, A0A0D2NEQ9, A0A0D2PHI2, A0A0D2Q258, A0A0D2QGD8, A0A0D2QSZ8, A0A0D2RE68, A0A0D2S1Q2, A0A0D2S527, A0A0D2SZ05, A0A0D2T3P6, A0A0D2TIB3, A0A0D2TPP0, A0A0D2U1K6, A0A0D2VIF1 -> Mostly uncharacterized, incl. Ribosomal protein L35, and Ribosomal protein S21
A0A0D2M6P6, A0A0D2P7I0, A0A0D2P988, A0A0D2QR51, A0A0D2QU35, A0A0D2QWK9, A0A0D2R016, A0A0D2RF57, A0A0D2RQJ6, A0A0D2RT90, A0A0D2V8Z8, A0A0D2W6E4 -> Mostly uncharacterized, incl. FCS-Like Zinc finger 10/11, and TFIIIC subunit GTF3C6-like
A0A0D2P988, A0A0D2QR51, A0A0D2QU35, A0A0D2QWK9, A0A0D2V8Z8 -> Mixed, incl. TFIIIC subunit GTF3C6-like, and P-type proton-exporting transporter activity
A0A0D2P7I0, A0A0D2R016, A0A0D2RF57, A0A0D2RQJ6, A0A0D2RT90, A0A0D2W6E4 -> Mixed, incl. FCS-Like Zinc finger 10/11, and Glutathione S-transferase, C-terminal domain
A0A0D2M9U7, A0A0D2MRT1, A0A0D2N2Z5, A0A0D2NXK4, A0A0D2Q6Y8, A0A0D2Q7Y6, A0A0D2QU23, A0A0D2R6H0, A0A0D2RAE2, A0A0D2RB00, A0A0D2RB64, A0A0D2RQY0, A0A0D2RWI8, A0A0D2S137, A0A0D2SBV6, A0A0D2T270, A0A0D2T7G2, A0A0D2T7W1, A0A0D2TC68, A0A0D2TJ05, A0A0D2TJD9, A0A0D2TPB6, A0A0D2TPU4, A0A0D2TX28, A0A0D2U805, A0A0D2UNI9, A0A0D2UQN2, A0A0D2USN7, A0A0D2VC35 -> Mixed, incl. Fantastic Four domain, and Protein of unknown function, DUF573
A0A0D2M9U7, A0A0D2MRT1, A0A0D2N2Z5, A0A0D2NXK4, A0A0D2Q6Y8, A0A0D2Q7Y6, A0A0D2QU23, A0A0D2R6H0, A0A0D2RB00, A0A0D2RB64, A0A0D2RQY0, A0A0D2RWI8, A0A0D2SBV6, A0A0D2T270, A0A0D2T7G2, A0A0D2TC68, A0A0D2TJ05, A0A0D2TJD9, A0A0D2TPB6, A0A0D2TPU4, A0A0D2UNI9, A0A0D2USN7, A0A0D2VC35 -> Mixed, incl. Fantastic Four domain, and Protein of unknown function, DUF573
A0A0D2M9U7, A0A0D2MRT1, A0A0D2N2Z5, A0A0D2NXK4, A0A0D2Q6Y8, A0A0D2QU23, A0A0D2R6H0, A0A0D2RWI8, A0A0D2SBV6, A0A0D2T270, A0A0D2T7G2, A0A0D2TC68, A0A0D2TJ05, A0A0D2TPB6, A0A0D2TPU4, A0A0D2UNI9, A0A0D2USN7, A0A0D2VC35 -> Mixed, incl. Fantastic Four domain, and Protein of unknown function, DUF573
A0A0D2MRT1, A0A0D2N2Z5, A0A0D2NXK4, A0A0D2R6H0, A0A0D2RWI8, A0A0D2SBV6, A0A0D2T270, A0A0D2T7G2, A0A0D2TC68, A0A0D2TPB6, A0A0D2TPU4, A0A0D2UNI9, A0A0D2VC35 -> Mixed, incl. Fantastic Four domain, and Protein of unknown function, DUF573
A0A0D2NEQ9, A0A0D2Q258, A0A0D2QGD8, A0A0D2RE68, A0A0D2SZ05, A0A0D2T3P6, A0A0D2TPP0, A0A0D2VIF1 -> Mixed, incl. Ribosomal protein S21, and Nucleus localization
A0A0D2MRT1, A0A0D2NXK4, A0A0D2T270, A0A0D2T7G2, A0A0D2TPB6, A0A0D2TPU4 -> Mixed, incl. Protein of unknown function, DUF573, and Fantastic Four domain
A0A0D2R6H0, A0A0D2RWI8, A0A0D2SBV6, A0A0D2TC68, A0A0D2VC35 -> Mixed, incl. Protein N-terminus binding, and Protein of unknown function, DUF573
A0A0D2M9U7, A0A0D2Q6Y8, A0A0D2QU23, A0A0D2TJ05, A0A0D2USN7 -> Mixed, incl. Phosphatidylserine binding, and Fantastic Four domain
A0A0D2Q7Y6, A0A0D2RB00, A0A0D2RB64, A0A0D2RQY0, A0A0D2TJD9 -> Mixed, incl. Non-specific lipid-transfer protein type 2, and Phytosulfokine precursor protein (PSK)
A0A0D2QUS9, A0A0D2QV05, A0A0D2RJI5, A0A0D2RRG2, A0A0D2TG60, A0A0D2UBN1 -> Mixed, incl. Cell junction assembly, and Heavy metal-associated isoprenylated plant protein 16/46
A0A0D2N6W7, A0A0D2QH20, A0A0D2RG24, A0A0D2RX09, A0A0D2T3C5, A0A0D2VVL9 -> Mixed, incl. This domain is always found adjacent to SMR (SM00463)., and Glutathione S-transferase, C-terminal domain
A0A0D2LT49, A0A0D2MHI4, A0A0D2NU64, A0A0D2NUE6, A0A0D2P6M3, A0A0D2PD74, A0A0D2PJP0, A0A0D2R4P2, A0A0D2R9U2, A0A0D2RAY3, A0A0D2RKM8, A0A0D2RKU1, A0A0D2RQX1, A0A0D2RTI7, A0A0D2RZ15, A0A0D2RZE7, A0A0D2SDR7, A0A0D2SNK7, A0A0D2SNW6, A0A0D2SP06, A0A0D2SP31, A0A0D2SQ06, A0A0D2SW13, A0A0D2SWZ7, A0A0D2TFW5, A0A0D2TS05, A0A0D2TSG1, A0A0D2U5P6, A0A0D2V8R5 -> Mixed, incl. Plant protein of unknown function, and FBD
A0A0D2NU64, A0A0D2P6M3, A0A0D2R4P2, A0A0D2R9U2, A0A0D2RQX1, A0A0D2RZ15, A0A0D2RZE7, A0A0D2SNK7, A0A0D2SP06, A0A0D2SP31, A0A0D2SW13, A0A0D2SWZ7, A0A0D2TS05, A0A0D2TSG1 -> Mixed, incl. FBD, and Plant protein of unknown function
A0A0D2NU64, A0A0D2P6M3, A0A0D2R9U2, A0A0D2RQX1, A0A0D2RZ15, A0A0D2SP06, A0A0D2SP31, A0A0D2SW13 -> Mixed, incl. FBD, and Plant protein of unknown function
A0A0D2LT49, A0A0D2MHI4, A0A0D2NUE6, A0A0D2PD74, A0A0D2PJP0, A0A0D2RAY3, A0A0D2RKM8, A0A0D2RKU1, A0A0D2SDR7, A0A0D2SQ06, A0A0D2TFW5, A0A0D2V8R5 -> Mostly uncharacterized, incl. Zinc finger-XS domain, and Protein BIG GRAIN 1-like
A0A0D2LT49, A0A0D2NUE6, A0A0D2SDR7, A0A0D2SQ06, A0A0D2TFW5, A0A0D2V8R5 -> Mixed, incl. Plant protein of unknown function, and Protein BPS1, chloroplastic
A0A0D2PHL9, A0A0D2R1P6, A0A0D2RAQ4, A0A0D2SCN8, A0A0D2T4R2, A0A0D2V967 -> Mixed, incl. Zinc finger domain, and Pentacotripeptide-repeat region of PRORP
A0A0D2NML6, A0A0D2NWU6, A0A0D2QX88, A0A0D2R5P8, A0A0D2RT82, A0A0D2SFS9, A0A0D2SP95, A0A0D2SPP8, A0A0D2TJ39, A0A0D2TK30, A0A0D2TT90, A0A0D2U7E8, A0A0D2VEX0, A0A0D2W6C7 -> Weak chloroplast movement under blue light, and Regulation of starch biosynthetic process
A0A0D2NML6, A0A0D2RT82, A0A0D2SFS9, A0A0D2SP95, A0A0D2SPP8, A0A0D2TK30, A0A0D2W6C7 -> Weak chloroplast movement under blue light, and Regulation of starch biosynthetic process
A0A0D2N4T3, A0A0D2NFL2, A0A0D2NGZ0, A0A0D2NJH4, A0A0D2PKE7, A0A0D2PKJ5, A0A0D2PPN0, A0A0D2PU12, A0A0D2Q278, A0A0D2Q2N7, A0A0D2Q8I2, A0A0D2QH76, A0A0D2QHW4, A0A0D2QMN2, A0A0D2QWD3, A0A0D2RW11, A0A0D2RY17, A0A0D2S452, A0A0D2SK74, A0A0D2STB5, A0A0D2SXS6, A0A0D2T284, A0A0D2T4N7, A0A0D2TAV7, A0A0D2TDC1, A0A0D2TDV6, A0A0D2TRH0, A0A0D2U9M2, A0A0D2UAS8, A0A0D2UFH1, A0A0D2V3W7, A0A0D2W215, A0A0D2W6Z7 -> Mostly uncharacterized, incl. Metallothionein, and MORF/ORRM1/DAG-like
A0A0D2NFL2, A0A0D2NGZ0, A0A0D2NJH4, A0A0D2PKE7, A0A0D2PKJ5, A0A0D2PPN0, A0A0D2PU12, A0A0D2Q278, A0A0D2Q2N7, A0A0D2Q8I2, A0A0D2QH76, A0A0D2QHW4, A0A0D2QMN2, A0A0D2QWD3, A0A0D2RY17, A0A0D2STB5, A0A0D2SXS6, A0A0D2T4N7, A0A0D2TAV7, A0A0D2TDC1, A0A0D2TDV6, A0A0D2V3W7, A0A0D2W215, A0A0D2W6Z7 -> Mixed, incl. Metallothionein, and MORF/ORRM1/DAG-like
A0A0D2NFL2, A0A0D2NGZ0, A0A0D2NJH4, A0A0D2PKE7, A0A0D2PKJ5, A0A0D2PPN0, A0A0D2Q2N7, A0A0D2Q8I2, A0A0D2QMN2, A0A0D2QWD3, A0A0D2RY17, A0A0D2STB5, A0A0D2TAV7, A0A0D2TDC1, A0A0D2TDV6, A0A0D2W215, A0A0D2W6Z7 -> Mostly uncharacterized, incl. Metallothionein, and Mitochondrion targeting sequence binding
A0A0D2NGZ0, A0A0D2NJH4, A0A0D2PKE7, A0A0D2PKJ5, A0A0D2Q2N7, A0A0D2Q8I2, A0A0D2QMN2, A0A0D2QWD3, A0A0D2STB5, A0A0D2TDC1, A0A0D2TDV6 -> Mostly uncharacterized, incl. Metallothionein, and mRNA capping enzyme
A0A0D2NJH4, A0A0D2PKJ5, A0A0D2Q2N7, A0A0D2QWD3, A0A0D2TDV6 -> Mixed, incl. Metallothionein, and mRNA capping enzyme
Rpl16-2, A0A0D2Q067, A0A0D2QRC0, A0A0D2RBZ1, A0A0D2W7U5 -> Mixed, incl. Ribosomal protein L16, conserved site, and Ribosomal protein S19
A0A0D2N4T3, A0A0D2T284, A0A0D2TRH0, A0A0D2U9M2, A0A0D2UAS8 -> Mixed, incl. Seed maturation protein, and Transmembrane protein DDB_G0292058-like
A0A0D2LXE2, A0A0D2M2J6, A0A0D2M9U0, A0A0D2MAH2, A0A0D2MHV7, A0A0D2MMK0, A0A0D2MVF3, A0A0D2N149, A0A0D2N2A0, A0A0D2NCQ7, A0A0D2NHH7, A0A0D2NPR7, A0A0D2NSB0, A0A0D2NXZ9, A0A0D2PDJ9, A0A0D2PF93, A0A0D2Q054, A0A0D2Q623, A0A0D2Q889, A0A0D2QBR4, A0A0D2QE74, A0A0D2QRV3, A0A0D2QRY6, A0A0D2QU96, A0A0D2QVA2, A0A0D2R7X4, A0A0D2RCB7, A0A0D2RCK4, A0A0D2RF97, A0A0D2RGU6, A0A0D2RZR1, A0A0D2S1N2, A0A0D2S5C3, A0A0D2SL77, A0A0D2SLH6, B456_N024900, A0A0D2SSW8, A0A0D2STK8, A0A0D2SXT2, A0A0D2T5S3, A0A0D2T6L5, A0A0D2T9T5, A0A0D2TMA9, A0A0D2TML8, A0A0D2TQ59, A0A0D2TRV3, A0A0D2TT45, A0A0D2TYJ3, A0A0D2U3M5, B456_N002600, B456_N0144001, A0A0D2U986, A0A0D2UJ81, A0A0D2URK6, A0A0D2V1Q6, A0A0D2V960, A0A0D2VU44, A0A0D2VUR0 -> Mostly uncharacterized, incl. Protein of unknown function DUF1645, plant, and Late embryogenesis abundant protein
A0A0D2LXE2, A0A0D2M9U0, A0A0D2MAH2, A0A0D2MHV7, A0A0D2MVF3, A0A0D2N149, A0A0D2N2A0, A0A0D2NHH7, A0A0D2NPR7, A0A0D2NSB0, A0A0D2PDJ9, A0A0D2PF93, A0A0D2Q054, A0A0D2Q623, A0A0D2Q889, A0A0D2QBR4, A0A0D2QE74, A0A0D2QRV3, A0A0D2QRY6, A0A0D2QU96, A0A0D2QVA2, A0A0D2RCK4, A0A0D2RF97, A0A0D2RZR1, A0A0D2SLH6, B456_N024900, A0A0D2SSW8, A0A0D2STK8, A0A0D2SXT2, A0A0D2T6L5, A0A0D2T9T5, A0A0D2TMA9, A0A0D2TRV3, A0A0D2TT45, A0A0D2TYJ3, A0A0D2U3M5, B456_N002600, B456_N0144001, A0A0D2U986, A0A0D2V1Q6, A0A0D2V960, A0A0D2VU44 -> Mostly uncharacterized, incl. Protein of unknown function DUF1645, plant, and SAM domain (Sterile alpha motif)
A0A0D2M9U0, A0A0D2MAH2, A0A0D2MHV7, A0A0D2MVF3, A0A0D2NHH7, A0A0D2NPR7, A0A0D2NSB0, A0A0D2PDJ9, A0A0D2PF93, A0A0D2Q054, A0A0D2Q889, A0A0D2QBR4, A0A0D2QE74, A0A0D2QRV3, A0A0D2QRY6, A0A0D2QU96, A0A0D2RCK4, A0A0D2RF97, A0A0D2SLH6, B456_N024900, A0A0D2STK8, A0A0D2SXT2, A0A0D2T9T5, A0A0D2TMA9, A0A0D2TRV3, A0A0D2TYJ3, B456_N002600, B456_N0144001, A0A0D2V1Q6, A0A0D2VU44 -> Mixed, incl. Protein of unknown function DUF1645, plant, and PADRE domain
A0A0D2M9U0, A0A0D2MAH2, A0A0D2MVF3, A0A0D2NHH7, A0A0D2NPR7, A0A0D2NSB0, A0A0D2Q054, A0A0D2QRY6, A0A0D2QU96, A0A0D2RCK4, A0A0D2RF97, A0A0D2SLH6, B456_N024900, A0A0D2T9T5, A0A0D2TRV3, B456_N002600, B456_N0144001, A0A0D2VU44 -> Mixed, incl. Protein of unknown function DUF1645, plant, and Regulation of cellular response to hypoxia
